Organism: Arminella tubonensis. Proteins placed by automatic annotation (unreviewed entries).

Sub-pathway: (S)-dihydroorotate from bicarbonate
Step 1 of 3: carbamoyl-phosphate synthase (glutamine-hydrolyzing) (EC 6.3.5.5); glutaminase (EC 3.5.1.2). Genes: carA (CPY51_12715, A0A2W4EJP7)
  hydrogencarbonate + L-glutamine + 2 ATP + H2O = carbamoyl phosphate + L-glutamate + 2 ADP + phosphate + 2 H(+) [RHEA:18633]
  L-glutamine + H2O = L-glutamate + NH4(+) [RHEA:15889]
Step 1 of 3: carbamoyl-phosphate synthase (glutamine-hydrolyzing) (EC 6.3.5.5); carbamoyl-phosphate synthase (ammonia) (EC 6.3.4.16). Genes: carB (CPY51_12745, A0A2W4CLK8)
  hydrogencarbonate + L-glutamine + 2 ATP + H2O = carbamoyl phosphate + L-glutamate + 2 ADP + phosphate + 2 H(+) [RHEA:18633]
  hydrogencarbonate + NH4(+) + 2 ATP = carbamoyl phosphate + 2 ADP + phosphate + 2 H(+) [RHEA:18029]
Step 2 of 3: aspartate carbamoyltransferase (EC 2.1.3.2). Genes: pyrB (CPY51_00720, A0A2W4F7E7)
  carbamoyl phosphate + L-aspartate = N-carbamoyl-L-aspartate + phosphate + H(+) [RHEA:20013]
Step 3 of 3: dihydroorotase (EC 3.5.2.3). Genes: pyrC (CPY51_18545, A0A2W4EMS6)
  (S)-dihydroorotate + H2O = N-carbamoyl-L-aspartate + H(+) [RHEA:24296]

Sub-pathway: orotate from (S)-dihydroorotate (quinone route)
Step 1 of 1: dihydroorotate dehydrogenase (quinone) (EC 1.3.5.2). Genes: pyrD (CPY51_18335, A0A2W4D3K9)
  (S)-dihydroorotate + a quinone = orotate + a quinol [RHEA:30187]

Sub-pathway: UMP from orotate
Step 1 of 2: orotate phosphoribosyltransferase (EC 2.4.2.10). Genes: pyrE (CPY51_18540, A0A2W4CGE3)
  orotidine 5'-phosphate + diphosphate = orotate + 5-phospho-alpha-D-ribose 1-diphosphate [RHEA:10380]
Step 2 of 2: orotidine-5'-phosphate decarboxylase (EC 4.1.1.23). Genes: pyrF (CPY51_19280, A0A2W4CGW2)
  orotidine 5'-phosphate + H(+) = UMP + CO2 [RHEA:11596]

Pathway: UMP biosynthesis via de novo pathway (pyrimidine metabolism) in Arminella tubonensis.
